# Amino sugar and nucleotide sugar metabolism - Brenneria rubrifaciens
KEGG pathway brb00520
Organism: Brenneria rubrifaciens (Prokaryotes > Bacteria > Enterobacteria > Brenneria)
Derived from the reference map by orthology, which does not show that the pathway is active here.
Class: Metabolism > Glycan biosynthesis and metabolism

[UDP-MurNAc biosynthesis, Fru-6P => UDP-MurNAc (module M00995, complete in this genome)]
1. D-Fructose 6-phosphate => D-Glucosamine 6-phosphate. L-Glutamine + D-Fructose 6-phosphate <=> L-Glutamate + D-Glucosamine 6-phosphate (R00768, EC 2.6.1.16). Catalysed by glutamine---fructose-6-phosphate transaminase (isomerizing): glmS (EH207_17815).
2. D-Glucosamine 6-phosphate <=> alpha-D-Glucosamine 1-phosphate. alpha-D-Glucosamine 1-phosphate <=> D-Glucosamine 6-phosphate (R02060, EC 5.4.2.10). Catalysed by phosphoglucosamine mutase: EH207_02395.
3. alpha-D-Glucosamine 1-phosphate => N-Acetyl-alpha-D-glucosamine 1-phosphate. Acetyl-CoA + alpha-D-Glucosamine 1-phosphate <=> CoA + N-Acetyl-alpha-D-glucosamine 1-phosphate (R05332, EC 2.3.1.157). Catalysed by bifunctional UDP-N-acetylglucosamine pyrophosphorylase / glucosamine-1-phosphate N-acetyltransferase: glmU (EH207_17810).
4. N-Acetyl-alpha-D-glucosamine 1-phosphate => UDP-N-acetyl-alpha-D-glucosamine. UTP + N-Acetyl-alpha-D-glucosamine 1-phosphate <=> Diphosphate + UDP-N-acetyl-alpha-D-glucosamine (R00416, EC 2.7.7.23). Catalysed by bifunctional UDP-N-acetylglucosamine pyrophosphorylase / glucosamine-1-phosphate N-acetyltransferase: glmU.
5. UDP-N-acetyl-alpha-D-glucosamine => UDP-N-acetyl-3-(1-carboxyvinyl)-D-glucosamine. Phosphoenolpyruvate + UDP-N-acetyl-alpha-D-glucosamine <=> UDP-N-acetyl-3-(1-carboxyvinyl)-D-glucosamine + Orthophosphate (R00660, EC 2.5.1.7). Catalysed by UDP-N-acetylglucosamine 1-carboxyvinyltransferase: murA (EH207_01135).
6. UDP-N-acetyl-3-(1-carboxyvinyl)-D-glucosamine => UDP-N-acetylmuramate. UDP-N-acetylmuramate + NAD+ <=> UDP-N-acetyl-3-(1-carboxyvinyl)-D-glucosamine + NADH + H+ (R03191, EC 1.3.1.98). Catalysed by UDP-N-acetylmuramate dehydrogenase: EH207_16580. Alternatively: UDP-N-acetylmuramate + NADP+ <=> UDP-N-acetyl-3-(1-carboxyvinyl)-D-glucosamine + NADPH + H+ (R03192, EC 1.3.1.98). Catalysed by UDP-N-acetylmuramate dehydrogenase: EH207_16580.

[UDP-Gal biosynthesis, Gal => UDP-Gal (module M00554, complete in this genome)]
1. alpha-D-Galactose => alpha-D-Galactose 1-phosphate. ATP + alpha-D-Galactose <=> ADP + alpha-D-Galactose 1-phosphate (R01092, EC 2.7.1.6). Catalysed by galactokinase: EH207_12400.
2. alpha-D-Galactose 1-phosphate <=> UDP-alpha-D-galactose. UDP-glucose + alpha-D-Galactose 1-phosphate <=> D-Glucose 1-phosphate + UDP-alpha-D-galactose (R00955, EC 2.7.7.12). Catalysed by UDPglucose--hexose-1-phosphate uridylyltransferase: galT (EH207_12405).

[UDP-Glc biosynthesis, Glc => UDP-Glc (module M00549, partly present)]
1. alpha-D-Glucose => alpha-D-Glucose 6-phosphate. Reaction R01786 or R02189. No gene is listed for this step.
2. alpha-D-Glucose 6-phosphate <=> D-Glucose 1-phosphate. D-Glucose 1-phosphate <=> alpha-D-Glucose 6-phosphate (R00959, EC 5.4.2.2). Catalysed by phosphoglucomutase: EH207_05480.
3. D-Glucose 1-phosphate <=> UDP-glucose. UTP + D-Glucose 1-phosphate <=> Diphosphate + UDP-glucose (R00289, EC 2.7.7.9). Catalysed by UTP--glucose-1-phosphate uridylyltransferase: EH207_05910, galU (EH207_09130).

[Further reactions]
1,6-Anhydro-N-acetyl-beta-muramate => N-Acetylmuramic acid 6-phosphate. ATP + 1,6-Anhydro-N-acetyl-beta-muramate + H2O <=> ADP + N-Acetylmuramic acid 6-phosphate (R12755, EC 2.7.1.170). Catalysed by anhydro-N-acetylmuramic acid kinase: EH207_07935.
UDP-glucose => UDP-glucuronate. UDP-glucose + H2O + 2 NAD+ <=> UDP-glucuronate + 2 NADH + 2 H+ (R00286, EC 1.1.1.22). Catalysed by UDPglucose 6-dehydrogenase: EH207_05905.
N-Acetyl-D-glucosamine => N-Acetyl-D-glucosamine 6-phosphate. ATP + N-Acetyl-D-glucosamine <=> ADP + N-Acetyl-D-glucosamine 6-phosphate (R01201, EC 2.7.1.59). Catalysed by N-acetylglucosamine kinase: EH207_07315.
D-Fructose 6-phosphate <=> D-Mannose 6-phosphate. D-Mannose 6-phosphate <=> D-Fructose 6-phosphate (R00772, EC 5.3.1.8). Catalysed by mannose-6-phosphate isomerase: EH207_08870.
UDP-glucose <=> UDP-alpha-D-galactose (R00291, EC 5.1.3.2). Catalysed by UDP-glucose 4-epimerase: galE (EH207_05725).
D-Glucosamine 6-phosphate => D-Fructose 6-phosphate. D-Glucosamine 6-phosphate + H2O <=> D-Fructose 6-phosphate + Ammonia (R00765, EC 3.5.99.6). Catalysed by glucosamine-6-phosphate deaminase: EH207_05435.
UDP-N-acetyl-alpha-D-glucosamine <=> UDP-N-acetyl-D-mannosamine (R00420, EC 5.1.3.14). Catalysed by UDP-N-acetylglucosamine 2-epimerase (non-hydrolysing): EH207_12660, EH207_16165.
N-Acetyl-D-glucosamine 6-phosphate => D-Glucosamine 6-phosphate. N-Acetyl-D-glucosamine 6-phosphate + H2O <=> D-Glucosamine 6-phosphate + Acetate (R02059, EC 3.5.1.25). Catalysed by N-acetylglucosamine-6-phosphate deacetylase: EH207_05430.
N-Acetyl-D-glucosamine => N-Acetyl-D-glucosamine 6-phosphate. Protein N(pi)-phospho-L-histidine + N-Acetyl-D-glucosamine <=> Protein histidine + N-Acetyl-D-glucosamine 6-phosphate (R05199, EC 2.7.1.193). Catalysed by sugar PTS system EIIA component: EH207_03225; N-acetylglucosamine PTS system EIICBA or EIICB component: EH207_05440.
Chitobiose => N-Acetyl-D-glucosamine. Chitobiose + H2O <=> 2 N-Acetyl-D-glucosamine (R00022, EC 3.2.1.52). Catalysed by beta-N-acetylhexosaminidase: EH207_07275.
N-Acetylmuramic acid 6-phosphate <=> N-Acetyl-D-glucosamine 6-phosphate. (R)-Lactate + N-Acetyl-D-glucosamine 6-phosphate <=> N-Acetylmuramic acid 6-phosphate + H2O (R08555, EC 4.2.1.126). Catalysed by N-acetylmuramic acid 6-phosphate etherase: murQ (EH207_12975).
N-Acetylmuramate => N-Acetylmuramic acid 6-phosphate. N-Acetylmuramate + Protein N(pi)-phospho-L-histidine <=> N-Acetylmuramic acid 6-phosphate + Protein histidine (R08559, EC 2.7.1.192). Catalysed by sugar PTS system EIIA component: EH207_03225.
alpha-D-Glucose 6-phosphate <=> beta-D-Fructose 6-phosphate (R02740, EC 5.3.1.9). Catalysed by glucose-6-phosphate isomerase: EH207_15070.
alpha-D-Glucose 6-phosphate <=> D-Fructose 6-phosphate (R13199, EC 5.3.1.9). Catalysed by glucose-6-phosphate isomerase: EH207_15070.
D-Glucose 1-phosphate => dTDP-glucose. dTTP + D-Glucose 1-phosphate <=> Diphosphate + dTDP-glucose (R02328, EC 2.7.7.24). Catalysed by glucose-1-phosphate thymidylyltransferase: rfbA (EH207_05855).
D-Mannose => D-Mannose 6-phosphate. Protein N(pi)-phospho-L-histidine + D-Mannose <=> Protein histidine + D-Mannose 6-phosphate (R02630, EC 2.7.1.191). Catalysed by mannose PTS system EIIAB component: EH207_09350; mannose PTS system EIIC component: EH207_09355; mannose PTS system EIID component: EH207_09360.
D-Fructose => D-Fructose 6-phosphate. ATP + D-Fructose <=> ADP + D-Fructose 6-phosphate (R00760, EC 2.7.1.4). Catalysed by fructokinase: EH207_01420, EH207_13985.
D-Glucose => alpha-D-Glucose 6-phosphate. Protein N(pi)-phospho-L-histidine + D-Glucose <=> Protein histidine + alpha-D-Glucose 6-phosphate (R02738, EC 2.7.1.199). Catalysed by sugar PTS system EIIA component: EH207_03225; glucose PTS system EIICB or EIICBA component: EH207_07250; maltose/glucose PTS system EIICB component: EH207_08035, EH207_12850.

[Modules complete in this genome]
UDP-Gal biosynthesis, Gal => UDP-Gal (M00554)
UDP-GlcNAc biosynthesis, prokaryotes, Fru-6P => UDP-GlcNAc (M00909)
UDP-MurNAc biosynthesis, Fru-6P => UDP-MurNAc (M00995)
